FMN biosynthesis in Rhizopogon vesiculosus

Class: Cofactor biosynthesis. Proteins placed by automatic annotation (unreviewed entries).

Other members. Genes: AZE42_05801 (A0A1J8PU15)
